MapMan bin: Cell wall organisation > cutin and suberin > export
Species: Punica granatum
Database: MapMan bin assignment (PLAZA 5.0)
Identifier: 21.9.4
Parent bin: Cell wall organisation > cutin and suberin
Child terms with annotated genes: Cell wall organisation > cutin and suberin > export > suberin/cutin lipid exporter (DSO) (2); Cell wall organisation > cutin and suberin > export > wax lipid exporter (CER5) (2); Cell wall organisation > cutin and suberin > export > cuticular lipid exporter (PEC1) (1); Cell wall organisation > cutin and suberin > export > cuticular lipid transfer accessory factor (LTPG) (1)

Cell wall organisation > cutin and suberin > export > suberin/cutin lipid exporter (DSO) (2):
PGR083G2863, PGR044G1385

Cell wall organisation > cutin and suberin > export > wax lipid exporter (CER5) (2):
- PGR119G2189
- PGR119G1002

Cell wall organisation > cutin and suberin > export > cuticular lipid exporter (PEC1) (1):
- PGR102G1207

Cell wall organisation > cutin and suberin > export > cuticular lipid transfer accessory factor (LTPG) (1):
PGR102G0537
